A KEGG organism pathway
Organism: Lachnoclostridium phytofermentans (Prokaryotes > Bacteria > Clostridia > Lachnoclostridium)
Genes are placed on KEGG's reference pathway by orthology. The organism may not use every step.

## Reactions
  Riboflavin => FMN. ATP + Riboflavin <=> ADP + FMN (R00549, EC 2.7.1.26). Catalysed by riboflavin kinase / FMN adenylyltransferase: Cphy_2770.
  FMN => FAD. ATP + FMN <=> Diphosphate + FAD (R00161, EC 2.7.7.2). Catalysed by riboflavin kinase / FMN adenylyltransferase: Cphy_2770.
  Dimethylallyl diphosphate => Dimethylallyl phosphate. Dimethylallyl diphosphate + H2O <=> Dimethylallyl phosphate + Orthophosphate (R12896, EC 3.6.1.-). Catalysed by ADP-ribose diphosphatase: Cphy_2595.

This pathway is Riboflavin metabolism - Lachnoclostridium phytofermentans.
KEGG pathway cpy00740
Class: Metabolism > Metabolism of cofactors and vitamins
